Aryl hydrocarbon receptor pathway
Sus scrofa pathway, WikiPathways WP2873
This pathway was inferred from Homo sapiens pathway WP2873.gpml (WP2873_r142156) with a 84.0% conversion rate.
Classified as: aryl hydrocarbon receptor signaling pathway; regulatory pathway

The aryl hydrocarbon receptor (AhR) is a transcription factor (part of the group of nuclear receptors) that responds to the presence of aromatic hydrocarbons. It regulates genes involved xenobiotic metabolism, e.g. cytochrome P450 enzymes.

Proteins on this pathway have targeted assays available via the CPTAC Assay Portal.

How the pathway is wired:
- Ligand leads to AHR
- SRC:AIP:AHR:HSP90AA1:PTGES3 complex leads to AHR:Ligand complex + (HSP90AA1, AIP, SRC, PTGES3)
- CDC37 leads to SRC:CDC37 complex (dashed line)
- SRC leads to SRC
- SRC leads to EGFR (dashed line)
- EGFR leads to [EGFR pathway]
- [EGFR pathway] leads to TNF
- TNF inhibits CYP1A1 [nucleus]
- TNF leads to CYP1B1 [nucleus]
- AHR leads to ARNT:AHR:Ligand complex (with ARNT)
- ARNT:AHR:Ligand complex leads to XRE (ARNT:AHR:Ligand complex)
- AHRR [nucleus] inhibits XRE (ARNT:AHR:Ligand complex)

Also drawn, without a connecting line: (IFNG, SERPINB2, TGFB1, IL12A, IL17B, IL1B, IL12B, MGST1); (CDKN1B, JUND, IGFBP1, JUN, IL2, HES1); (JUNB, NFE2L2); Co-activators (EP300, NCOA1); (UGT1A3, UGT1A4 (UGT1A6), UGT1A9, UGT1A7, UGT1A6, UGT1A1)

Members (41): EP300, HSP90AA1, SRC, AIP, AHR, EGFR, TNF, ARNT, CDC37, PTGES3, NCOA1, SLC7A5, UGT1A6, MYOF, IFNG, SERPINB2, TGFB1, CAP2, POLK, IL12A, CES3, IL17B, IL1B, JUNB, IL12B, MGST1, AHRR, CDKN1B, CYP1B1, ALDH3A1, GSTA2, JUND, NQO1, IGFBP1, NFE2L2, BAX, JUN, CYP1A2, IL2, HES1, CYP1A1

Compounds: Ligand (CHEBI:72768)

Linked pathways: EGFR pathway
Diagram labels: Other; Inflammation; Drug and steroid metabolism; Cell proliferation and differentiation; Phase 2 metabolism; TATA box; Transcription factors
Notes on components:
- Ligand: Omeprazole, TCDD, PCB
Literature for components:
- UGT1A3: PMID 21420387
- SLC7A5: PMID 20619336
- UGT1A4 (UGT1A6): PMID 21420387
- MYOF: PMID 20619336
- IFNG: PMID 16289099
- SERPINB2: PMID 12573486
- TGFB1: PMID 12573486
- CAP2: PMID 15598615
- UGT1A9: PMID 21420387
- POLK: PMID 12573486
- UGT1A7: PMID 21420387
- IL12A: PMID 16289099
- CES3: PMID 15598615
- IL17B: PMID 20619336
- IL1B: PMID 12573486
- JUNB: PMID 12573486
- IL12B: PMID 16289099
- MGST1: PMID 17944540
- UGT1A6: PMID 21420387, 18288955, 17266942
- AHRR: PMID 12573486
- CDKN1B: PMID 12573486
- CYP1B1: PMID 12573486, 18288955, 17266942, 15598615, 20619336
- UGT1A1: PMID 21420387, 18288955, 17266942
- ALDH3A1: PMID 20619336
- GSTA2: PMID 18288955, 17266942
- JUND: PMID 17952121
- NQO1: PMID 18288955, 17266942
- IGFBP1: PMID 15496506
- NFE2L2: PMID 17266942
- BAX: PMID 12573486
- JUN: PMID 15897893
- CYP1A2: PMID 12573486, 18288955, 17266942, 15598615, 20619336
- IL2: PMID 11120824
- HES1: PMID 21226706
- CYP1A1: PMID 12573486, 20619336, 17266942, 18288955, 15598615
References:
- Handschin C et al. (2005) Regulatory network of lipid-sensing nuclear receptors: roles for CAR, PXR, LXR, and FXR. Arch Biochem Biophys. PMID 15581595
- (2004) Nuclear receptors CAR and PXR cross talk with FOXO1 to regulate genes that encode drug-metabolizing and gluconeogenic enzymes Mol Cell Biol. PMID 15340055
- Rodríguez-Sosa M et al. (2005) Over-production of IFN-gamma and IL-12 in AhR-null mice. FEBS Lett. PMID 16289099
- Maglich JM et al. (2003) Identification of a novel human constitutive androstane receptor (CAR) agonist and its use in the identification of CAR target genes. J Biol Chem. PMID 12611900
- Cai Y et al. (2002) The role of hepatocyte RXR alpha in xenobiotic-sensing nuclear receptor-mediated pathways. Eur J Pharm Sci. PMID 11803135
- Fijten RR et al. (2013) Pathways for ligand activated nuclear receptors to unravel the genomic responses induced by hepatotoxicants. Curr Drug Metab. PMID 24261707
- Echchgadda I et al. (2007) The xenobiotic-sensing nuclear receptors pregnane X receptor, constitutive androstane receptor, and orphan nuclear receptor hepatocyte nuclear factor 4alpha in the regulation of human steroid-/bile acid-sulfotransferase. Mol Endocrinol. PMID 17595319
- Vezina CM et al. (2004) Subchronic exposure to TCDD, PeCDF, PCB126, and PCB153: effect on hepatic gene expression. Environ Health Perspect. PMID 15598615
- Marchand A et al. (2005) 2,3,7,8-Tetrachlorodibenzo-p-dioxin induces insulin-like growth factor binding protein-1 gene expression and counteracts the negative effect of insulin. Mol Pharmacol. PMID 15496506
- Mandard S et al. (2004) Peroxisome proliferator-activated receptor alpha target genes. Cell Mol Life Sci. PMID 14999402
- Drocourt L et al. (2002) Expression of CYP3A4, CYP2B6, and CYP2C9 is regulated by the vitamin D receptor pathway in primary human hepatocytes. J Biol Chem. PMID 11991950
- Hashimoto K et al. . PMID 21908933
- Jeon MS et al. (2000) The murine IL-2 promoter contains distal regulatory elements responsive to the Ah receptor, a member of the evolutionarily conserved bHLH-PAS transcription factor family. J Immunol. PMID 11120824
- Gao H et al. (2008) Genome-wide identification of estrogen receptor alpha-binding sites in mouse liver. Mol Endocrinol. PMID 17901129
- Krogsdam AM et al. (2002) Nuclear receptor corepressor-dependent repression of peroxisome-proliferator-activated receptor delta-mediated transactivation. Biochem J. PMID 11903058
- Wang JC et al. (2004) Chromatin immunoprecipitation (ChIP) scanning identifies primary glucocorticoid receptor target genes. Proc Natl Acad Sci U S A. PMID 15501915
- Mimura J et al. (2003) Functional role of AhR in the expression of toxic effects by TCDD. Biochim Biophys Acta. PMID 12573486
- Li AC et al. (2004) PPAR- and LXR-dependent pathways controlling lipid metabolism and the development of atherosclerosis. J Lipid Res. PMID 15489539
- Bock KW et al. (2006) Ah receptor: dioxin-mediated toxic responses as hints to deregulated physiologic functions. Biochem Pharmacol. PMID 16545780
- Nilsson S et al. (2011) Estrogen receptors: therapies targeted to receptor subtypes. Clin Pharmacol Ther. PMID 21124311
- Xu RX et al. (2004) A structural basis for constitutive activity in the human CAR/RXRalpha heterodimer. Mol Cell. PMID 15610735
- Lindsey S et al. (2011) The aryl hydrocarbon receptor (AHR) transcription factor regulates megakaryocytic polyploidization. Br J Haematol. PMID 21226706
- Weiss C et al. (2008) TCDD deregulates contact inhibition in rat liver oval cells via Ah receptor, JunD and cyclin A. Oncogene. PMID 17952121
- Gadaleta RM et al. (2010) Bile acids and their nuclear receptor FXR: Relevance for hepatobiliary and gastrointestinal disease. Biochim Biophys Acta. PMID 20399894
- Le Vee M et al. (2010) Involvement of aryl hydrocarbon receptor in basal and 2,3,7,8-tetrachlorodibenzo-p-dioxin-induced expression of target genes in primary human hepatocytes. Toxicol In Vitro. PMID 20619336
- Hockley SL et al. (2007) AHR- and DNA-damage-mediated gene expression responses induced by benzo(a)pyrene in human cell lines. Chem Res Toxicol. PMID 17944540
- Weiss C et al. (2005) TCDD induces c-jun expression via a novel Ah (dioxin) receptor-mediated p38-MAPK-dependent pathway. Oncogene. PMID 15897893
- Maglich JM et al. (2004) The nuclear receptor CAR is a regulator of thyroid hormone metabolism during caloric restriction. J Biol Chem. PMID 15004031
- Willson TM et al. (2002) PXR, CAR and drug metabolism. Nat Rev Drug Discov. PMID 12120277
- Haarmann-Stemmann T et al. (2009) Growth factors, cytokines and their receptors as downstream targets of arylhydrocarbon receptor (AhR) signaling pathways. Biochem Pharmacol. PMID 18848820
- Pascussi JM et al. (2003) The expression of CYP2B6, CYP2C9 and CYP3A4 genes: a tangle of networks of nuclear and steroid receptors. Biochim Biophys Acta. PMID 12573484
- Timsit YE et al. (2007) CAR and PXR: the xenobiotic-sensing receptors. Steroids. PMID 17284330
- Tachibana K et al. (2005) Gene expression profiling of potential peroxisome proliferator-activated receptor (PPAR) target genes in human hepatoblastoma cell lines inducibly expressing different PPAR isoforms. Nucl Recept. PMID 16197558
- Echchgadda I et al. (2004) Dehydroepiandrosterone sulfotransferase is a target for transcriptional induction by the vitamin D receptor. Mol Pharmacol. PMID 14978251
- Han S et al. (2009) Mechanism of vitamin D receptor inhibition of cholesterol 7alpha-hydroxylase gene transcription in human hepatocytes. Drug Metab Dispos. PMID 19106115
- Pavek P et al. (2008) Xenobiotic-induced transcriptional regulation of xenobiotic metabolizing enzymes of the cytochrome P450 superfamily in human extrahepatic tissues. Curr Drug Metab. PMID 18288955
- Rowlands JC et al. (1997) Aryl hydrocarbon receptor-mediated signal transduction. Crit Rev Toxicol. PMID 9099515
- Smoak KA et al. (2004) Mechanisms of glucocorticoid receptor signaling during inflammation. Mech Ageing Dev. PMID 15541765
- Sugatani J et al. (2001) The phenobarbital response enhancer module in the human bilirubin UDP-glucuronosyltransferase UGT1A1 gene and regulation by the nuclear receptor CAR. Hepatology. PMID 11343253
- Bock KW (2011) From differential induction of UDP-glucuronosyltransferases in rat liver to characterization of responsible ligand-activated transcription factors, and their multilevel crosstalk in humans. Biochem Pharmacol. PMID 21420387
- Rochette-Egly C et al. (2009) Dynamic and combinatorial control of gene expression by nuclear retinoic acid receptors (RARs). Nucl Recept Signal. PMID 19471584
- Hariparsad N et al. (2009) Identification of pregnane-X receptor target genes and coactivator and corepressor binding to promoter elements in human hepatocytes. Nucleic Acids Res. PMID 19129222
- Köhle C et al. (2007) Coordinate regulation of Phase I and II xenobiotic metabolisms by the Ah receptor and Nrf2. Biochem Pharmacol. PMID 17266942